# RNA biosynthesis > RNA polymerase II-dependent transcription > transcription initiation > TFIIh basal transcription factor complex > core module > component RAD3/XPD

Organism: Eragrostis curvula
Source: MapMan bin assignment (PLAZA 5.0)

Genes assigned to this bin (1):
- EJB05_33943

Identifier: 15.3.3.5.1.1
Parent bin: RNA biosynthesis > RNA polymerase II-dependent transcription > transcription initiation > TFIIh basal transcription factor complex > core module
